# orange1.1g024771m.g targets (part 2 of 2)

Organism: Citrus sinensis
Source: PlantRegMap
Method: promoter scan with the factor's binding motif, no further support

Genes with the motif in their promoter, continued:
orange1.1g032811m.g orange1.1g032859m.g orange1.1g032890m.g orange1.1g032984m.g orange1.1g033046m.g orange1.1g033049m.g orange1.1g033061m.g orange1.1g033089m.g orange1.1g033093m.g orange1.1g033099m.g orange1.1g033125m.g orange1.1g033149m.g orange1.1g033153m.g orange1.1g033155m.g orange1.1g033223m.g orange1.1g033244m.g orange1.1g033307m.g orange1.1g033308m.g orange1.1g033479m.g orange1.1g033517m.g orange1.1g033545m.g orange1.1g033613m.g orange1.1g033649m.g orange1.1g033658m.g orange1.1g033721m.g
orange1.1g033728m.g orange1.1g033886m.g orange1.1g033901m.g orange1.1g033956m.g orange1.1g033957m.g orange1.1g033982m.g orange1.1g033985m.g orange1.1g034081m.g orange1.1g034143m.g orange1.1g034153m.g orange1.1g034171m.g orange1.1g034175m.g orange1.1g034205m.g orange1.1g034213m.g orange1.1g034220m.g orange1.1g034223m.g orange1.1g034356m.g orange1.1g034396m.g orange1.1g034402m.g orange1.1g034422m.g orange1.1g034425m.g orange1.1g034430m.g orange1.1g034458m.g orange1.1g034499m.g orange1.1g034562m.g
orange1.1g034580m.g orange1.1g034645m.g orange1.1g034650m.g orange1.1g034672m.g orange1.1g034685m.g orange1.1g034693m.g orange1.1g034699m.g orange1.1g034703m.g orange1.1g034710m.g orange1.1g034722m.g orange1.1g034723m.g orange1.1g034725m.g orange1.1g034792m.g orange1.1g034793m.g orange1.1g034806m.g orange1.1g034819m.g orange1.1g034824m.g orange1.1g034845m.g orange1.1g034915m.g orange1.1g034933m.g orange1.1g034985m.g orange1.1g034992m.g orange1.1g035020m.g orange1.1g035090m.g orange1.1g035124m.g
orange1.1g035163m.g orange1.1g035177m.g orange1.1g035208m.g orange1.1g035233m.g orange1.1g035244m.g orange1.1g035249m.g orange1.1g035257m.g orange1.1g035281m.g orange1.1g035293m.g orange1.1g035305m.g orange1.1g035306m.g orange1.1g035342m.g orange1.1g035355m.g orange1.1g035368m.g orange1.1g035374m.g orange1.1g035407m.g orange1.1g035428m.g orange1.1g035443m.g orange1.1g035452m.g orange1.1g035453m.g orange1.1g035486m.g orange1.1g035501m.g orange1.1g035508m.g orange1.1g035574m.g orange1.1g035599m.g
orange1.1g035609m.g orange1.1g035656m.g orange1.1g035686m.g orange1.1g035689m.g orange1.1g035695m.g orange1.1g035703m.g orange1.1g035711m.g orange1.1g035714m.g orange1.1g035717m.g orange1.1g035718m.g orange1.1g035767m.g orange1.1g035781m.g orange1.1g035848m.g orange1.1g035867m.g orange1.1g035876m.g orange1.1g035902m.g orange1.1g035903m.g orange1.1g035907m.g orange1.1g035918m.g orange1.1g035919m.g orange1.1g035948m.g orange1.1g035957m.g orange1.1g035983m.g orange1.1g036023m.g orange1.1g036039m.g
orange1.1g036042m.g orange1.1g036053m.g orange1.1g036067m.g orange1.1g036074m.g orange1.1g036082m.g orange1.1g036087m.g orange1.1g036091m.g orange1.1g036104m.g orange1.1g036130m.g orange1.1g036145m.g orange1.1g036147m.g orange1.1g036154m.g orange1.1g036160m.g orange1.1g036178m.g orange1.1g036182m.g orange1.1g036184m.g orange1.1g036193m.g orange1.1g036204m.g orange1.1g036215m.g orange1.1g036232m.g orange1.1g036290m.g orange1.1g036303m.g orange1.1g036307m.g orange1.1g036340m.g orange1.1g036344m.g
orange1.1g036354m.g orange1.1g036367m.g orange1.1g036378m.g orange1.1g036382m.g orange1.1g036407m.g orange1.1g036413m.g orange1.1g036437m.g orange1.1g036445m.g orange1.1g036462m.g orange1.1g036506m.g orange1.1g036534m.g orange1.1g036554m.g orange1.1g036557m.g orange1.1g036568m.g orange1.1g036601m.g orange1.1g036644m.g orange1.1g036661m.g orange1.1g036665m.g orange1.1g036666m.g orange1.1g036675m.g orange1.1g036677m.g orange1.1g036760m.g orange1.1g036799m.g orange1.1g036804m.g orange1.1g036806m.g
orange1.1g036811m.g orange1.1g036852m.g orange1.1g036857m.g orange1.1g036865m.g orange1.1g036874m.g orange1.1g036891m.g orange1.1g036910m.g orange1.1g036930m.g orange1.1g036943m.g orange1.1g036954m.g orange1.1g036972m.g orange1.1g036986m.g orange1.1g037037m.g orange1.1g037047m.g orange1.1g037063m.g orange1.1g037151m.g orange1.1g037220m.g orange1.1g037231m.g orange1.1g037234m.g orange1.1g037237m.g orange1.1g037255m.g orange1.1g037272m.g orange1.1g037277m.g orange1.1g037286m.g orange1.1g037299m.g
orange1.1g037303m.g orange1.1g037305m.g orange1.1g037309m.g orange1.1g037312m.g orange1.1g037332m.g orange1.1g037354m.g orange1.1g037355m.g orange1.1g037398m.g orange1.1g037399m.g orange1.1g037432m.g orange1.1g037437m.g orange1.1g037446m.g orange1.1g037451m.g orange1.1g037463m.g orange1.1g037505m.g orange1.1g037509m.g orange1.1g037512m.g orange1.1g037521m.g orange1.1g037529m.g orange1.1g037554m.g orange1.1g037583m.g orange1.1g037593m.g orange1.1g037612m.g orange1.1g037655m.g orange1.1g037673m.g
orange1.1g037693m.g orange1.1g037694m.g orange1.1g037748m.g orange1.1g037785m.g orange1.1g037842m.g orange1.1g037849m.g orange1.1g037850m.g orange1.1g037870m.g orange1.1g037896m.g orange1.1g037899m.g orange1.1g037943m.g orange1.1g037947m.g orange1.1g037952m.g orange1.1g037953m.g orange1.1g037966m.g orange1.1g037990m.g orange1.1g037991m.g orange1.1g037996m.g orange1.1g038027m.g orange1.1g038029m.g orange1.1g038047m.g orange1.1g038049m.g orange1.1g038063m.g orange1.1g038071m.g orange1.1g038112m.g
orange1.1g038118m.g orange1.1g038124m.g orange1.1g038149m.g orange1.1g038194m.g orange1.1g038201m.g orange1.1g038216m.g orange1.1g038226m.g orange1.1g038229m.g orange1.1g038235m.g orange1.1g038243m.g orange1.1g038246m.g orange1.1g038247m.g orange1.1g038251m.g orange1.1g038258m.g orange1.1g038261m.g orange1.1g038287m.g orange1.1g038301m.g orange1.1g038325m.g orange1.1g038348m.g orange1.1g038358m.g orange1.1g038362m.g orange1.1g038378m.g orange1.1g038382m.g orange1.1g038417m.g orange1.1g038418m.g
orange1.1g038433m.g orange1.1g038518m.g orange1.1g038530m.g orange1.1g038532m.g orange1.1g038567m.g orange1.1g038592m.g orange1.1g038597m.g orange1.1g038640m.g orange1.1g038654m.g orange1.1g038665m.g orange1.1g038680m.g orange1.1g038697m.g orange1.1g038710m.g orange1.1g038715m.g orange1.1g038722m.g orange1.1g038730m.g orange1.1g038741m.g orange1.1g038750m.g orange1.1g038773m.g orange1.1g038781m.g orange1.1g038801m.g orange1.1g038803m.g orange1.1g038820m.g orange1.1g038826m.g orange1.1g038836m.g
orange1.1g038850m.g orange1.1g038852m.g orange1.1g038853m.g orange1.1g038870m.g orange1.1g038895m.g orange1.1g038899m.g orange1.1g038932m.g orange1.1g038934m.g orange1.1g038942m.g orange1.1g038943m.g orange1.1g038944m.g orange1.1g038956m.g orange1.1g038994m.g orange1.1g039009m.g orange1.1g039031m.g orange1.1g039032m.g orange1.1g039056m.g orange1.1g039066m.g orange1.1g039087m.g orange1.1g039092m.g orange1.1g039100m.g orange1.1g039103m.g orange1.1g039104m.g orange1.1g039107m.g orange1.1g039111m.g
orange1.1g039112m.g orange1.1g039124m.g orange1.1g039128m.g orange1.1g039137m.g orange1.1g039143m.g orange1.1g039174m.g orange1.1g039185m.g orange1.1g039221m.g orange1.1g039226m.g orange1.1g039228m.g orange1.1g039237m.g orange1.1g039245m.g orange1.1g039253m.g orange1.1g039280m.g orange1.1g039292m.g orange1.1g039301m.g orange1.1g039316m.g orange1.1g039325m.g orange1.1g039337m.g orange1.1g039343m.g orange1.1g039355m.g orange1.1g039390m.g orange1.1g039405m.g orange1.1g039419m.g orange1.1g039424m.g
orange1.1g039475m.g orange1.1g039503m.g orange1.1g039532m.g orange1.1g039549m.g orange1.1g039575m.g orange1.1g039578m.g orange1.1g039581m.g orange1.1g039604m.g orange1.1g039608m.g orange1.1g039631m.g orange1.1g039654m.g orange1.1g039674m.g orange1.1g039680m.g orange1.1g039688m.g orange1.1g039708m.g orange1.1g039737m.g orange1.1g039753m.g orange1.1g039754m.g orange1.1g039779m.g orange1.1g039786m.g orange1.1g039839m.g orange1.1g039881m.g orange1.1g039899m.g orange1.1g039925m.g orange1.1g039955m.g
orange1.1g039975m.g orange1.1g039986m.g orange1.1g039993m.g orange1.1g039995m.g orange1.1g040039m.g orange1.1g040044m.g orange1.1g040050m.g orange1.1g040067m.g orange1.1g040068m.g orange1.1g040073m.g orange1.1g040090m.g orange1.1g040097m.g orange1.1g040100m.g orange1.1g040119m.g orange1.1g040123m.g orange1.1g040164m.g orange1.1g040173m.g orange1.1g040182m.g orange1.1g040184m.g orange1.1g040188m.g orange1.1g040192m.g orange1.1g040219m.g orange1.1g040319m.g orange1.1g040328m.g orange1.1g040341m.g
orange1.1g040418m.g orange1.1g040420m.g orange1.1g040434m.g orange1.1g040436m.g orange1.1g040440m.g orange1.1g040442m.g orange1.1g040450m.g orange1.1g040456m.g orange1.1g040459m.g orange1.1g040460m.g orange1.1g040476m.g orange1.1g040479m.g orange1.1g040489m.g orange1.1g040506m.g orange1.1g040522m.g orange1.1g040583m.g orange1.1g040599m.g orange1.1g040615m.g orange1.1g040623m.g orange1.1g040641m.g orange1.1g040644m.g orange1.1g040697m.g orange1.1g040711m.g orange1.1g040712m.g orange1.1g040719m.g
orange1.1g040726m.g orange1.1g040728m.g orange1.1g040730m.g orange1.1g040741m.g orange1.1g040752m.g orange1.1g040756m.g orange1.1g040760m.g orange1.1g040778m.g orange1.1g040783m.g orange1.1g040792m.g orange1.1g040793m.g orange1.1g040802m.g orange1.1g040810m.g orange1.1g040823m.g orange1.1g040825m.g orange1.1g040826m.g orange1.1g040832m.g orange1.1g040841m.g orange1.1g040851m.g orange1.1g040858m.g orange1.1g040864m.g orange1.1g040886m.g orange1.1g040896m.g orange1.1g040898m.g orange1.1g040900m.g
orange1.1g040907m.g orange1.1g040915m.g orange1.1g040917m.g orange1.1g040919m.g orange1.1g040930m.g orange1.1g040941m.g orange1.1g040963m.g orange1.1g040973m.g orange1.1g040977m.g orange1.1g040980m.g orange1.1g040985m.g orange1.1g040989m.g orange1.1g041005m.g orange1.1g041006m.g orange1.1g041043m.g orange1.1g041048m.g orange1.1g041129m.g orange1.1g041135m.g orange1.1g041140m.g orange1.1g041144m.g orange1.1g041157m.g orange1.1g041178m.g orange1.1g041179m.g orange1.1g041193m.g orange1.1g041194m.g
orange1.1g041206m.g orange1.1g041224m.g orange1.1g041228m.g orange1.1g041242m.g orange1.1g041252m.g orange1.1g041254m.g orange1.1g041261m.g orange1.1g041306m.g orange1.1g041307m.g orange1.1g041316m.g orange1.1g041329m.g orange1.1g041331m.g orange1.1g041420m.g orange1.1g041454m.g orange1.1g041517m.g orange1.1g041544m.g orange1.1g041559m.g orange1.1g041564m.g orange1.1g041572m.g orange1.1g041574m.g orange1.1g041589m.g orange1.1g041599m.g orange1.1g041607m.g orange1.1g041640m.g orange1.1g041667m.g
orange1.1g041669m.g orange1.1g041686m.g orange1.1g041714m.g orange1.1g041721m.g orange1.1g041724m.g orange1.1g041739m.g orange1.1g041743m.g orange1.1g041755m.g orange1.1g041796m.g orange1.1g041799m.g orange1.1g041801m.g orange1.1g041802m.g orange1.1g041819m.g orange1.1g041827m.g orange1.1g041828m.g orange1.1g041833m.g orange1.1g041840m.g orange1.1g041871m.g orange1.1g041894m.g orange1.1g041913m.g orange1.1g041929m.g orange1.1g041946m.g orange1.1g041956m.g orange1.1g041984m.g orange1.1g041987m.g
orange1.1g041993m.g orange1.1g041994m.g orange1.1g042019m.g orange1.1g042023m.g orange1.1g042041m.g orange1.1g042050m.g orange1.1g042067m.g orange1.1g042074m.g orange1.1g042079m.g orange1.1g042083m.g orange1.1g042105m.g orange1.1g042116m.g orange1.1g042134m.g orange1.1g042149m.g orange1.1g042150m.g orange1.1g042171m.g orange1.1g042179m.g orange1.1g042188m.g orange1.1g042204m.g orange1.1g042207m.g orange1.1g042210m.g orange1.1g042247m.g orange1.1g042250m.g orange1.1g042301m.g orange1.1g042319m.g
orange1.1g042330m.g orange1.1g042346m.g orange1.1g042377m.g orange1.1g042380m.g orange1.1g042388m.g orange1.1g042393m.g orange1.1g042420m.g orange1.1g042433m.g orange1.1g042449m.g orange1.1g042489m.g orange1.1g042508m.g orange1.1g042510m.g orange1.1g042538m.g orange1.1g042539m.g orange1.1g042555m.g orange1.1g042556m.g orange1.1g042559m.g orange1.1g042565m.g orange1.1g042568m.g orange1.1g042571m.g orange1.1g042591m.g orange1.1g042608m.g orange1.1g042616m.g orange1.1g042649m.g orange1.1g042694m.g
orange1.1g042703m.g orange1.1g042714m.g orange1.1g042717m.g orange1.1g042754m.g orange1.1g042755m.g orange1.1g042782m.g orange1.1g042783m.g orange1.1g042800m.g orange1.1g042819m.g orange1.1g042828m.g orange1.1g042831m.g orange1.1g042842m.g orange1.1g042844m.g orange1.1g042871m.g orange1.1g042877m.g orange1.1g042883m.g orange1.1g042898m.g orange1.1g042900m.g orange1.1g042904m.g orange1.1g042941m.g orange1.1g042971m.g orange1.1g042977m.g orange1.1g042997m.g orange1.1g043001m.g orange1.1g043014m.g
orange1.1g043021m.g orange1.1g043024m.g orange1.1g043026m.g orange1.1g043032m.g orange1.1g043053m.g orange1.1g043101m.g orange1.1g043111m.g orange1.1g043114m.g orange1.1g043122m.g orange1.1g043131m.g orange1.1g043132m.g orange1.1g043163m.g orange1.1g043170m.g orange1.1g043189m.g orange1.1g043197m.g orange1.1g043202m.g orange1.1g043251m.g orange1.1g043291m.g orange1.1g043299m.g orange1.1g043318m.g orange1.1g043331m.g orange1.1g043341m.g orange1.1g043344m.g orange1.1g043360m.g orange1.1g043364m.g
orange1.1g043366m.g orange1.1g043392m.g orange1.1g043411m.g orange1.1g043418m.g orange1.1g043454m.g orange1.1g043459m.g orange1.1g043467m.g orange1.1g043487m.g orange1.1g043514m.g orange1.1g043557m.g orange1.1g043568m.g orange1.1g043574m.g orange1.1g043576m.g orange1.1g043611m.g orange1.1g043629m.g orange1.1g043632m.g orange1.1g043638m.g orange1.1g043654m.g orange1.1g043693m.g orange1.1g043704m.g orange1.1g043749m.g orange1.1g043754m.g orange1.1g043761m.g orange1.1g043764m.g orange1.1g043792m.g
orange1.1g043802m.g orange1.1g043805m.g orange1.1g043825m.g orange1.1g043840m.g orange1.1g043856m.g orange1.1g043890m.g orange1.1g043892m.g orange1.1g043929m.g orange1.1g043951m.g orange1.1g043968m.g orange1.1g043969m.g orange1.1g044010m.g orange1.1g044023m.g orange1.1g044025m.g orange1.1g044041m.g orange1.1g044051m.g orange1.1g044057m.g orange1.1g044070m.g orange1.1g044080m.g orange1.1g044099m.g orange1.1g044100m.g orange1.1g044113m.g orange1.1g044157m.g orange1.1g044183m.g orange1.1g044200m.g
orange1.1g044212m.g orange1.1g044228m.g orange1.1g044239m.g orange1.1g044243m.g orange1.1g044274m.g orange1.1g044292m.g orange1.1g044331m.g orange1.1g044333m.g orange1.1g044349m.g orange1.1g044360m.g orange1.1g044362m.g orange1.1g044365m.g orange1.1g044376m.g orange1.1g044409m.g orange1.1g044440m.g orange1.1g044447m.g orange1.1g044471m.g orange1.1g044480m.g orange1.1g044567m.g orange1.1g044593m.g orange1.1g044605m.g orange1.1g044622m.g orange1.1g044636m.g orange1.1g044645m.g orange1.1g044648m.g
orange1.1g044657m.g orange1.1g044661m.g orange1.1g044684m.g orange1.1g044691m.g orange1.1g044708m.g orange1.1g044728m.g orange1.1g044772m.g orange1.1g044777m.g orange1.1g044780m.g orange1.1g044786m.g orange1.1g044800m.g orange1.1g044809m.g orange1.1g044818m.g orange1.1g044845m.g orange1.1g044850m.g orange1.1g044921m.g orange1.1g044941m.g orange1.1g044945m.g orange1.1g044963m.g orange1.1g044973m.g orange1.1g044978m.g orange1.1g044979m.g orange1.1g044984m.g orange1.1g045000m.g orange1.1g045017m.g
orange1.1g045046m.g orange1.1g045063m.g orange1.1g045071m.g orange1.1g045091m.g orange1.1g045099m.g orange1.1g045110m.g orange1.1g045134m.g orange1.1g045140m.g orange1.1g045161m.g orange1.1g045163m.g orange1.1g045199m.g orange1.1g045213m.g orange1.1g045215m.g orange1.1g045255m.g orange1.1g045256m.g orange1.1g045270m.g orange1.1g045271m.g orange1.1g045277m.g orange1.1g045278m.g orange1.1g045351m.g orange1.1g045355m.g orange1.1g045362m.g orange1.1g045399m.g orange1.1g045402m.g orange1.1g045438m.g
orange1.1g045456m.g orange1.1g045485m.g orange1.1g045502m.g orange1.1g045524m.g orange1.1g045548m.g orange1.1g045568m.g orange1.1g045571m.g orange1.1g045584m.g orange1.1g045589m.g orange1.1g045610m.g orange1.1g045643m.g orange1.1g045683m.g orange1.1g045692m.g orange1.1g045707m.g orange1.1g045723m.g orange1.1g045736m.g orange1.1g045764m.g orange1.1g045773m.g orange1.1g045785m.g orange1.1g045793m.g orange1.1g045794m.g orange1.1g045795m.g orange1.1g045799m.g orange1.1g045819m.g orange1.1g045829m.g
orange1.1g045830m.g orange1.1g045834m.g orange1.1g045894m.g orange1.1g045906m.g orange1.1g045916m.g orange1.1g045917m.g orange1.1g045921m.g orange1.1g045930m.g orange1.1g045948m.g orange1.1g045949m.g orange1.1g045962m.g orange1.1g045965m.g orange1.1g045991m.g orange1.1g046001m.g orange1.1g046004m.g orange1.1g046010m.g orange1.1g046011m.g orange1.1g046013m.g orange1.1g046025m.g orange1.1g046037m.g orange1.1g046097m.g orange1.1g046103m.g orange1.1g046164m.g orange1.1g046178m.g orange1.1g046181m.g
orange1.1g046216m.g orange1.1g046228m.g orange1.1g046260m.g orange1.1g046270m.g orange1.1g046296m.g orange1.1g046304m.g orange1.1g046338m.g orange1.1g046343m.g orange1.1g046358m.g orange1.1g046370m.g orange1.1g046387m.g orange1.1g046392m.g orange1.1g046396m.g orange1.1g046414m.g orange1.1g046416m.g orange1.1g046417m.g orange1.1g046419m.g orange1.1g046455m.g orange1.1g046469m.g orange1.1g046487m.g orange1.1g046502m.g orange1.1g046518m.g orange1.1g046524m.g orange1.1g046552m.g orange1.1g046554m.g
orange1.1g046558m.g orange1.1g046568m.g orange1.1g046580m.g orange1.1g046586m.g orange1.1g046598m.g orange1.1g046615m.g orange1.1g046623m.g orange1.1g046644m.g orange1.1g046659m.g orange1.1g046676m.g orange1.1g046682m.g orange1.1g046721m.g orange1.1g046732m.g orange1.1g046743m.g orange1.1g046757m.g orange1.1g046773m.g orange1.1g046777m.g orange1.1g046783m.g orange1.1g046796m.g orange1.1g046813m.g orange1.1g046827m.g orange1.1g046836m.g orange1.1g046843m.g orange1.1g046848m.g orange1.1g046857m.g
orange1.1g046861m.g orange1.1g046864m.g orange1.1g046885m.g orange1.1g046887m.g orange1.1g046901m.g orange1.1g046919m.g orange1.1g046924m.g orange1.1g046997m.g orange1.1g047010m.g orange1.1g047014m.g orange1.1g047016m.g orange1.1g047029m.g orange1.1g047049m.g orange1.1g047055m.g orange1.1g047056m.g orange1.1g047145m.g orange1.1g047150m.g orange1.1g047154m.g orange1.1g047168m.g orange1.1g047177m.g orange1.1g047182m.g orange1.1g047192m.g orange1.1g047194m.g orange1.1g047209m.g orange1.1g047215m.g
orange1.1g047235m.g orange1.1g047248m.g orange1.1g047252m.g orange1.1g047266m.g orange1.1g047273m.g orange1.1g047277m.g orange1.1g047283m.g orange1.1g047293m.g orange1.1g047337m.g orange1.1g047396m.g orange1.1g047429m.g orange1.1g047514m.g orange1.1g047569m.g orange1.1g047570m.g orange1.1g047572m.g orange1.1g047600m.g orange1.1g047611m.g orange1.1g047621m.g orange1.1g047639m.g orange1.1g047642m.g orange1.1g047657m.g orange1.1g047710m.g orange1.1g047719m.g orange1.1g047753m.g orange1.1g047764m.g
orange1.1g047771m.g orange1.1g047772m.g orange1.1g047816m.g orange1.1g047819m.g orange1.1g047839m.g orange1.1g047844m.g orange1.1g047850m.g orange1.1g047851m.g orange1.1g047879m.g orange1.1g047896m.g orange1.1g047900m.g orange1.1g047939m.g orange1.1g047950m.g orange1.1g047954m.g orange1.1g047987m.g orange1.1g048009m.g orange1.1g048048m.g orange1.1g048050m.g orange1.1g048074m.g orange1.1g048098m.g orange1.1g048106m.g orange1.1g048112m.g orange1.1g048137m.g orange1.1g048158m.g orange1.1g048198m.g
orange1.1g048245m.g orange1.1g048247m.g orange1.1g048255m.g orange1.1g048274m.g orange1.1g048280m.g orange1.1g048286m.g orange1.1g048295m.g orange1.1g048317m.g orange1.1g048342m.g orange1.1g048349m.g orange1.1g048381m.g orange1.1g048384m.g orange1.1g048391m.g orange1.1g048409m.g orange1.1g048425m.g orange1.1g048426m.g orange1.1g048444m.g orange1.1g048446m.g orange1.1g048450m.g orange1.1g048452m.g orange1.1g048473m.g orange1.1g048489m.g orange1.1g048504m.g orange1.1g048524m.g orange1.1g048551m.g
orange1.1g048561m.g orange1.1g048564m.g orange1.1g048574m.g orange1.1g048594m.g orange1.1g048599m.g orange1.1g048617m.g orange1.1g048629m.g orange1.1g048650m.g orange1.1g048671m.g orange1.1g048683m.g orange1.1g048725m.g orange1.1g048727m.g orange1.1g048730m.g orange1.1g048741m.g orange1.1g048756m.g orange1.1g048775m.g orange1.1g048791m.g orange1.1g048794m.g orange1.1g048807m.g
